MapMan bin: Cell wall organisation > cutin and suberin > export > suberin/cutin lipid exporter (DSO)
Species: Marchantia polymorpha
Database: MapMan bin assignment (PLAZA 5.0)
Identifier: 21.9.4.1
Parent bin: Cell wall organisation > cutin and suberin > export

Genes assigned to this bin (1):
- Mapoly0109s0011
